A KEGG organism pathway
Organism: Helicobacter suis (Prokaryotes > Bacteria > Campylobacterota > Helicobacter)
The steps and any description are KEGG's general ones. This genome's genes are matched to them by orthology.

Reactions:
Oxaloacetate + Propanoyl-CoA <=> 2-Methylcitrate. 2-Methylcitrate + CoA <=> Propanoyl-CoA + Oxaloacetate + H2O (R00931, EC 2.3.3.5). Catalysed by 2-methylcitrate synthase: gltA_2 (NHP194022_12920).
2-Methylcitrate => (Z)-But-2-ene-1,2,3-tricarboxylate. 2-Methylcitrate <=> (Z)-But-2-ene-1,2,3-tricarboxylate + H2O (R04424, EC 4.2.1.79). Catalysed by 2-methylcitrate dehydratase: prpD (NHP194022_12930).
(Z)-But-2-ene-1,2,3-tricarboxylate <=> (2S,3R)-3-Hydroxybutane-1,2,3-tricarboxylate. (2S,3R)-3-Hydroxybutane-1,2,3-tricarboxylate <=> (Z)-But-2-ene-1,2,3-tricarboxylate + H2O (R04425, EC 4.2.1.99). Catalysed by aconitate hydratase 2 / 2-methylisocitrate dehydratase: acnB (NHP194022_05530).
(2S,3R)-3-Hydroxybutane-1,2,3-tricarboxylate <=> Succinate. (2S,3R)-3-Hydroxybutane-1,2,3-tricarboxylate <=> Pyruvate + Succinate (R00409, EC 4.1.3.30). Catalysed by methylisocitrate lyase: prpB (NHP194022_12910).
Propanoyl-CoA <=> Propionyladenylate. Propionyladenylate + CoA <=> AMP + Propanoyl-CoA (R00926, EC 6.2.1.17). Catalysed by propionyl-CoA synthetase: acoE (NHP194022_12900).
Propionyladenylate <=> Propanoate. ATP + Propanoate <=> Diphosphate + Propionyladenylate (R01354, EC 6.2.1.17). Catalysed by propionyl-CoA synthetase: acoE.
Propanoyl-CoA => 2-Oxobutanoate. 2 Oxidized ferredoxin + 2-Oxobutanoate + CoA <=> 2 Reduced ferredoxin + Propanoyl-CoA + CO2 + 2 H+ (R01199, EC 1.2.7.1). Catalysed by pyruvate ferredoxin oxidoreductase alpha subunit: porA (NHP194022_07630); pyruvate ferredoxin oxidoreductase beta subunit: porB (NHP194022_07620); pyruvate ferredoxin oxidoreductase delta subunit: porD (NHP194022_07640); pyruvate ferredoxin oxidoreductase gamma subunit: porG (NHP194022_07650).
Propanoyl phosphate <=> Propanoyl-CoA. Propanoyl-CoA + Orthophosphate <=> Propanoyl phosphate + CoA (R00921, EC 2.3.1.8). Catalysed by phosphate acetyltransferase: pta (NHP194022_04960).
Propanoate <=> Propanoyl phosphate. ATP + Propanoate <=> ADP + Propanoyl phosphate (R01353, EC 2.7.2.1). Catalysed by acetate kinase: NHP194022_04970.
Acetyl-CoA => Malonyl-CoA. ATP + Acetyl-CoA + HCO3- <=> ADP + Orthophosphate + Malonyl-CoA (R00742, EC 6.4.1.2). Catalysed by acetyl-CoA carboxylase, biotin carboxylase subunit: accC (NHP194022_00280); acetyl-CoA carboxylase carboxyl transferase subunit alpha: accA (NHP194022_04830); acetyl-CoA carboxylase carboxyl transferase subunit beta: accD (NHP194022_14990); acetyl-CoA carboxylase biotin carboxyl carrier protein: accB (NHP194022_00270).

Compounds on the reference map, across all species:
Acetyl-CoA; Succinate; Thiamin diphosphate; Malonyl-CoA; Succinyl-CoA; beta-Alanine; Propanoyl-CoA; 2-Oxobutanoate; Glycerone phosphate; Propanoate; (S)-Lactate; 3-Oxopropanoate; (S)-Lactaldehyde; Propanal; Acrylic acid; Methylglyoxal; Propane-1,2-diol; (S)-Methylmalonyl-CoA; Propynoate; Lactoyl-CoA; Propenoyl-CoA; 3-Hydroxypropanoate; (R)-Methylmalonyl-CoA; Methylmalonate; 2-Methylcitrate; beta-Alanyl-CoA; Propanoyl phosphate; (Z)-But-2-ene-1,2,3-tricarboxylate; (2S,3R)-3-Hydroxybutane-1,2,3-tricarboxylate; Hydroxyacetone; 3-Hydroxypropionyl-CoA; Propane-1-ol; Propionyladenylate; 2-Hydroxybutanoic acid; 3-Oxopropionyl-CoA; (S)-Methylmalonate semialdehyde; Enzyme N6-(lipoyl)lysine; Enzyme N6-(dihydrolipoyl)lysine; 2-(alpha-Hydroxypropyl)thiamine diphosphate; Enzyme N6-(S-propyldihydrolipoyl)lysine; 2-Methyl-trans-aconitate

Name of this pathway: Propanoate metabolism - Helicobacter suis
KEGG pathway hsh00640
Class: Metabolism > Carbohydrate metabolism

Related pathways:
Glycolysis / Gluconeogenesis; Citrate cycle (TCA cycle); Glycine, serine and threonine metabolism; Cysteine and methionine metabolism; Valine, leucine and isoleucine degradation; beta-Alanine metabolism; Pyruvate metabolism; Pantothenate and CoA biosynthesis
